Pathway: Pentose phosphate pathway - Marinomonas rhizomae
KEGG pathway mrhi00030
Organism: Marinomonas rhizomae (Prokaryotes > Bacteria > other Gammaproteobacteria > Marinomonas)
The steps and any description are KEGG's general ones. This genome's genes are matched to them by orthology.
Only part of this genome's gene assignments is listed here.
Class: Metabolism > Carbohydrate metabolism

The pentose phosphate pathway is a process of glucose turnover that produces NADPH as reducing equivalents and pentoses as essential parts of nucleotides. There are two different phases in the pathway. One is irreversible oxidative phase in which glucose-6P is converted to ribulose-5P by oxidative decarboxylation, and NADPH is generated. The other is reversible non-oxidative phase in which phosphorylated sugars are interconverted to generate xylulose-5P, ribulose-5P, and ribose-5P. Phosphoribosyl pyrophosphate (PRPP) formed from ribose-5P is an activated compound used in the biosynthesis of histidine and purine/pyrimidine nucleotides. This pathway map also shows the Entner-Doudoroff pathway where 6-P-gluconate is dehydrated and then cleaved into pyruvate and glyceraldehyde-3P.

Pentose phosphate pathway, non-oxidative phase, fructose-6P => ribose-5P (module M00007, complete in this genome):
(1) D-Fructose 6-phosphate + D-Glyceraldehyde 3-phosphate <=> D-Erythrose 4-phosphate + D-Xylulose 5-phosphate (R01067, EC 2.2.1.1). Catalysed by transketolase: tkt (KDW99_19635).
(2) D-Erythrose 4-phosphate + D-Fructose 6-phosphate <=> Sedoheptulose 7-phosphate + D-Glyceraldehyde 3-phosphate. Sedoheptulose 7-phosphate + D-Glyceraldehyde 3-phosphate <=> D-Erythrose 4-phosphate + D-Fructose 6-phosphate (R08575, EC 2.2.1.2). Catalysed by transaldolase: tal (KDW99_08725).
(3) Sedoheptulose 7-phosphate + D-Glyceraldehyde 3-phosphate <=> D-Ribose 5-phosphate + D-Xylulose 5-phosphate (R01641, EC 2.2.1.1). Catalysed by transketolase: tkt.
(4) D-Xylulose 5-phosphate <=> D-Ribulose 5-phosphate. D-Ribulose 5-phosphate <=> D-Xylulose 5-phosphate (R01529, EC 5.1.3.1). Catalysed by ribulose-phosphate 3-epimerase: rpe (KDW99_16340).
(5) D-Ribulose 5-phosphate <=> D-Ribose 5-phosphate. D-Ribose 5-phosphate <=> D-Ribulose 5-phosphate (R01056, EC 5.3.1.6). Catalysed by ribose 5-phosphate isomerase A: rpiA (KDW99_18845).

Entner-Doudoroff pathway, glucose-6P => glyceraldehyde-3P + pyruvate (module M00008, complete in this genome):
(1) beta-D-Glucose 6-phosphate => D-Glucono-1,5-lactone 6-phosphate. beta-D-Glucose 6-phosphate + NADP+ <=> D-Glucono-1,5-lactone 6-phosphate + NADPH + H+ (R02736, EC 1.1.1.363, 1.1.1.49). Catalysed by glucose-6-phosphate 1-dehydrogenase: zwf (KDW99_16435).
(2) D-Glucono-1,5-lactone 6-phosphate => 6-Phospho-D-gluconate. Reaction R02035.
(3) 6-Phospho-D-gluconate => 2-Dehydro-3-deoxy-6-phospho-D-gluconate. 6-Phospho-D-gluconate <=> 2-Dehydro-3-deoxy-6-phospho-D-gluconate + H2O (R02036, EC 4.2.1.12). Catalysed by phosphogluconate dehydratase: edd (KDW99_04405).
(4) 2-Dehydro-3-deoxy-6-phospho-D-gluconate <=> D-Glyceraldehyde 3-phosphate + Pyruvate. Reaction R05605.

Pentose phosphate pathway (Pentose phosphate cycle) (module M00004, partly present):
(1) beta-D-Glucose 6-phosphate => D-Glucono-1,5-lactone 6-phosphate. Reaction R02736 (zwf), as in step 1 of module M00008. Alternatively: beta-D-Glucose 6-phosphate + NAD+ <=> D-Glucono-1,5-lactone 6-phosphate + NADH + H+ (R10907, EC 1.1.1.363). Catalysed by glucose-6-phosphate 1-dehydrogenase: zwf.
(2) D-Glucono-1,5-lactone 6-phosphate => 6-Phospho-D-gluconate. Reaction R02035.
(3) 6-Phospho-D-gluconate => D-Ribulose 5-phosphate. 6-Phospho-D-gluconate + NADP+ <=> D-Ribulose 5-phosphate + CO2 + NADPH + H+ (R01528, EC 1.1.1.44). Catalysed by 6-phosphogluconate dehydrogenase: gndA (KDW99_15870). Alternatively: 6-Phospho-D-gluconate + NAD+ <=> D-Ribulose 5-phosphate + CO2 + NADH + H+ (R10221, EC 1.1.1.343). Catalysed by 6-phosphogluconate dehydrogenase: gndA.
(4) D-Ribulose 5-phosphate <=> D-Xylulose 5-phosphate. Reaction R01529 (rpe), as in step 4 of module M00007.
(5) From the product of step 3: D-Ribulose 5-phosphate <=> D-Ribose 5-phosphate. Reaction R01056 (rpiA), as in step 5 of module M00007.
(6) D-Ribose 5-phosphate + D-Xylulose 5-phosphate <=> Sedoheptulose 7-phosphate + D-Glyceraldehyde 3-phosphate. Reaction R01641 (tkt), as in step 3 of module M00007.
(7) Sedoheptulose 7-phosphate + D-Glyceraldehyde 3-phosphate <=> D-Erythrose 4-phosphate + D-Fructose 6-phosphate. Reaction R08575 (tal), as in step 2 of module M00007.
(8) D-Erythrose 4-phosphate + D-Xylulose 5-phosphate <=> D-Fructose 6-phosphate + D-Glyceraldehyde 3-phosphate. Reaction R01067 (tkt), as in step 1 of module M00007.
(9) D-Fructose 6-phosphate <=> alpha-D-Glucose 6-phosphate. alpha-D-Glucose 6-phosphate <=> D-Fructose 6-phosphate (R13199, EC 5.3.1.9). Catalysed by glucose-6-phosphate isomerase: pgi (KDW99_18235).
(10) alpha-D-Glucose 6-phosphate <=> beta-D-Glucose 6-phosphate (R02739, EC 5.3.1.9). Catalysed by glucose-6-phosphate isomerase: pgi.

Further reactions:
- D-Fructose 1,6-bisphosphate <=> D-Glyceraldehyde 3-phosphate. D-Fructose 1,6-bisphosphate <=> Glycerone phosphate + D-Glyceraldehyde 3-phosphate (R01068, EC 4.1.2.13). Catalysed by fructose-bisphosphate aldolase, class II: fba (KDW99_19620).
- D-Ribose 5-phosphate <=> 5-Phospho-alpha-D-ribose 1-diphosphate. ATP + D-Ribose 5-phosphate <=> AMP + 5-Phospho-alpha-D-ribose 1-diphosphate (R01049, EC 2.7.6.1). Catalysed by ribose-phosphate pyrophosphokinase: KDW99_04665.
- 2-Dehydro-3-deoxy-D-gluconate => 2-Dehydro-3-deoxy-6-phospho-D-gluconate. ATP + 2-Dehydro-3-deoxy-D-gluconate <=> ADP + 2-Dehydro-3-deoxy-6-phospho-D-gluconate (R01541, EC 2.7.1.45). Catalysed by 2-dehydro-3-deoxygluconokinase: KDW99_17090.
- alpha-D-Glucose 6-phosphate <=> beta-D-Fructose 6-phosphate (R02740, EC 5.3.1.9). Catalysed by glucose-6-phosphate isomerase: pgi.
- alpha-D-Ribose 1-phosphate <=> D-Ribose 5-phosphate (R01057, EC 5.4.2.2). Catalysed by phosphoglucomutase: pgm (KDW99_09810).

Modules complete in this genome:
- PRPP biosynthesis, ribose-5P => PRPP (M00005)
- Pentose phosphate pathway, non-oxidative phase, fructose-6P => ribose-5P (M00007)
- Entner-Doudoroff pathway, glucose-6P => glyceraldehyde-3P + pyruvate (M00008)
